Organism: Aspergillus parasiticus. Proteins placed by automatic annotation (unreviewed entries).

Sub-pathway: prephenate from chorismate
Step 1 of 1: chorismate mutase (EC 5.4.99.5). Genes: BDV34DRAFT_22994 (A0A5N6D4Y7)
  chorismate = prephenate [RHEA:13897]

Pathway: prephenate biosynthesis (metabolic intermediate biosynthesis) in Aspergillus parasiticus.
